MapMan bin: Chromatin organisation > post-translational histone modification > PRC1 bifunctional histone ubiquitination and methylation reader complex > associated factors
Species: Tripterygium wilfordii
Database: MapMan bin assignment (PLAZA 5.0)
Identifier: 12.3.6.2
Parent bin: Chromatin organisation > post-translational histone modification > PRC1 bifunctional histone ubiquitination and methylation reader complex
Child terms with annotated genes: Chromatin organisation > post-translational histone modification > PRC1 bifunctional histone ubiquitination and methylation reader complex > associated factors > methylation reader (SHL/EBS) (6); Chromatin organisation > post-translational histone modification > PRC1 bifunctional histone ubiquitination and methylation reader complex > associated factors > methylation reader (Alfin) (11); Chromatin organisation > post-translational histone modification > PRC1 bifunctional histone ubiquitination and methylation reader complex > associated factors > regulatory protein (VAL) (6)

Chromatin organisation > post-translational histone modification > PRC1 bifunctional histone ubiquitination and methylation reader complex > associated factors > methylation reader (SHL/EBS) (6):
- TWI38G1121
- TWI63G1129
- TWI79G1665
- TWI75G1013
- TWI38G0938
- TWI18G0084

Chromatin organisation > post-translational histone modification > PRC1 bifunctional histone ubiquitination and methylation reader complex > associated factors > methylation reader (Alfin) (11):
- TWI77G0705
- TWI34G1183
- TWI53G1021
- TWI63G0160
- TWI23G0049
- TWI14G1358
- TWI63G0261
- TWI59G0893
- TWI31G1029
- TWI34G1423
- TWI74G0967

Chromatin organisation > post-translational histone modification > PRC1 bifunctional histone ubiquitination and methylation reader complex > associated factors > regulatory protein (VAL) (6):
TWI74G1052, TWI75G0892, TWI79G1685, TWI38G2152, TWI38G2402, TWI53G1037
